L-methionine biosynthesis via de novo pathway in Notodromas monacha

Class: Amino-acid biosynthesis. Proteins placed by automatic annotation (unreviewed entries).

Sub-pathway: L-methionine from L-homocysteine (MetH route)
Step 1 of 1: methionine synthase (EC 2.1.1.13). Genes: NMOB1V02_LOCUS2158 (A0A7R9GB61)
  (6S)-5-methyl-5,6,7,8-tetrahydrofolate + L-homocysteine = (6S)-5,6,7,8-tetrahydrofolate + L-methionine [RHEA:11172]
